Xylan Metabolism in Microbacterium chocolatum SIT 101
Subsystem of EMBL GEMs Microbacterium chocolatum SIT 101, a genome-scale metabolic model of Microbacterium chocolatum SIT 101. It holds 6 reactions and 3 genes.
The model file names no subsystems; reactions are grouped by the subsystem or pathway that their identifiers have in BiGG, VMH, KEGG or MetaCyc, so a group may be only a fragment of its pathway.

- H2O + Xylan (4 backbone units, 1 glcur side chain) <-> D-Glucuronate + Xylotetraose in the cytosol. Alpha-glucuronidase, de-branching xylan, no gene assigned.
- 3 H2O + Xylotetraose <-> 4 D-Xylose in the cytosol. Exo-xylosidase, encoded by WP_053546459.1.
- 2 H2O + Xylotriose <-> 3 D-Xylose in the cytosol. Exo-xylosidase, encoded by WP_053546459.1.
- H2O + Xylobiose <-> 2 D-Xylose in the cytosol. Exo-xylosidase, encoded by WP_053546459.1.
- H2O + Xylan (12 backbone units, 3 glcur side chain) -> Xylan (4 backbone units, 1 glcur side chain) + Xylan (8 backbone units, 2 glcur side chain) in the extracellular space. Xylanase (endo-acting) (extracellular), encoded by WP_053547096.1 or WP_064319257.1.
- H2O + Xylan (8 backbone units, 2 glcur side chain) -> 2 Xylan (4 backbone units, 1 glcur side chain) in the extracellular space. Xylanase (endo-acting) (extracellular), encoded by WP_053547096.1 or WP_064319257.1.

Genes: WP_053547096.1, WP_064319257.1, WP_053546459.1